16bestgem Desmarestia herbacea MALE: TCA cycle VIII (Chlamydia)
Organism: Desmarestia herbacea
6 reactions and 30 genes.

1. 2-oxoglutarate dehydrogenase complex (2OXOGLUTARATEDEH-RXN)
   2-oxoglutarate + CoA + NAD+ -> succinyl-CoA + CO2 + NADH  (cytosol)
   Genes: (D_herbacea_M_contig40_10257_1) or (D_herbacea_M_contig374_9602_1) or (D_herbacea_M_contig117_1346_1 and D_herbacea_M_contig117_1345_1) or (D_herbacea_M_contig129_1872_1)

2. Succinate:CoA ligase (ADP-forming) (SUCCCOASYN-RXN)
   succinate + CoA + ATP <-> succinyl-CoA + ADP + phosphate  (cytosol)
   Genes: (D_herbacea_M_contig134_2187_1) or (D_herbacea_M_contig424_10675_1) or (D_herbacea_M_contig2_5046_1)

3. L-Aspartate:2-oxoglutarate aminotransferase (ASPAMINOTRANS-RXN)
   L-aspartate + 2-oxoglutarate <-> oxaloacetate + L-glutamate  (cytosol)
   Genes: (D_herbacea_M_contig15_2864_1) or (D_herbacea_M_contig74_14529_1) or (D_herbacea_M_contig4_10224_1 and D_herbacea_M_contig4_10222_1 and D_herbacea_M_contig4_10225_1) or (D_herbacea_M_contig4_10222_1) or (D_herbacea_M_contig27_7323_1) or (D_herbacea_M_contig392_9999_1)

4. (S)-malate:NAD+ oxidoreductase (MALATE-DEH-RXN)
   (S)-malate + NAD+ <-> oxaloacetate + NADH + H+  (cytosol)
   Genes: (D_herbacea_M_contig125_1730_1) or (D_herbacea_M_contig84_15319_1) or (D_herbacea_M_contig452_11111_1) or (D_herbacea_M_contig452_11111_1 and D_herbacea_M_contig84_15319_1) or (D_herbacea_M_contig405_10352_1) or (D_herbacea_M_contig82_15181_1) or (D_herbacea_M_contig594_13166_1)

5. (S)-Malate hydro-lyase (FUMHYDR-RXN)
   (S)-malate <-> fumarate + H2O  (cytosol)
   Genes: (D_herbacea_M_contig539_12458_1) or (D_herbacea_M_contig15_2860_1) or (D_herbacea_M_contig10_309_1) or (D_herbacea_M_contig66_13798_1)

6. RXN-14971
   an electron-transfer quinone + succinate <-> an electron-transfer quinol + fumarate  (cytosol)
   Genes: (D_herbacea_M_contig33_8841_1) or (D_herbacea_M_contig493_11679_1) or (D_herbacea_M_contig542_12575_1) or (D_herbacea_M_contig470_11448_1) or (D_herbacea_M_contig20_5181_1)

Genes: D_herbacea_M_contig40_10257_1, D_herbacea_M_contig374_9602_1, D_herbacea_M_contig117_1346_1, D_herbacea_M_contig117_1345_1, D_herbacea_M_contig129_1872_1, D_herbacea_M_contig15_2864_1, D_herbacea_M_contig74_14529_1, D_herbacea_M_contig4_10224_1, D_herbacea_M_contig4_10222_1, D_herbacea_M_contig4_10225_1, D_herbacea_M_contig27_7323_1, D_herbacea_M_contig392_9999_1, D_herbacea_M_contig539_12458_1, D_herbacea_M_contig15_2860_1, D_herbacea_M_contig10_309_1, D_herbacea_M_contig66_13798_1, D_herbacea_M_contig125_1730_1, D_herbacea_M_contig84_15319_1, D_herbacea_M_contig452_11111_1, D_herbacea_M_contig405_10352_1, D_herbacea_M_contig82_15181_1, D_herbacea_M_contig594_13166_1, D_herbacea_M_contig33_8841_1, D_herbacea_M_contig493_11679_1, D_herbacea_M_contig542_12575_1, D_herbacea_M_contig470_11448_1, D_herbacea_M_contig20_5181_1, D_herbacea_M_contig134_2187_1, D_herbacea_M_contig424_10675_1, D_herbacea_M_contig2_5046_1